Protein lipoylation via endogenous pathway in Geoalkalibacter ferrihydriticus DSM 17813

Class: Protein modification. Proteins placed by automatic annotation (unreviewed entries).

Sub-pathway: protein N(6)-(lipoyl)lysine from octanoyl-[acyl-carrier-protein]
Step 2 of 2: lipoyl synthase (EC 2.8.1.8). Genes: lipA (GFER_13805, A0A0C2HLW2)
  [[Fe-S] cluster scaffold protein carrying a second [4Fe-4S](2+) cluster] + N(6)-octanoyl-L-lysyl-[protein] + 2 oxidized [2Fe-2S]-[ferredoxin] + 2 S-adenosyl-L-methionine + 4 H(+) = [[Fe-S] cluster scaffold protein] + N(6)-[(R)-dihydrolipoyl]-L-lysyl-[protein] + 4 Fe(3+) + 2 hydrogen sulfide + 2 5'-deoxyadenosine + 2 L-methionine + 2 reduced [2Fe-2S]-[ferredoxin] [RHEA:16585]
